MapMan bin: Photosynthesis > photophosphorylation > photosystem II > photosynthetic acclimation > regulatory acetylation
Species: Daucus carota
Database: MapMan bin assignment (PLAZA 5.0)
Identifier: 1.1.1.5.2
Parent bin: Photosynthesis > photophosphorylation > photosystem II > photosynthetic acclimation
Child terms with annotated genes: Photosynthesis > photophosphorylation > photosystem II > photosynthetic acclimation > regulatory acetylation > lysine acetyltransferase (NSI) (1)

Photosynthesis > photophosphorylation > photosystem II > photosynthetic acclimation > regulatory acetylation > lysine acetyltransferase (NSI) (1):
DCAR_023966
